# Tyrosine metabolism - Carettochelys insculpta (pitted-shelled turtle)
KEGG pathway ciz00350
Organism: Carettochelys insculpta (pitted-shelled turtle) (Eukaryotes > Animals > Reptiles > Testudines)
The steps and any description are KEGG's general ones. This genome's genes are matched to them by orthology.
Only part of this genome's gene assignments is listed here.
Class: Metabolism > Amino acid metabolism

[Tyrosine degradation, tyrosine => homogentisate (module M00044, complete in this genome)]
(1) L-Tyrosine => 3-(4-Hydroxyphenyl)pyruvate. L-Tyrosine + 2-Oxoglutarate <=> 3-(4-Hydroxyphenyl)pyruvate + L-Glutamate (R00734, EC 2.6.1.1, 2.6.1.5). Catalysed by tyrosine aminotransferase: TAT (142020748); aspartate aminotransferase, cytoplasmic: GOT1L1 (142004210), GOT1 (142015651); aspartate aminotransferase, mitochondrial: GOT2 (142020914). Alternatively: L-Tyrosine + H2O + Oxygen <=> 3-(4-Hydroxyphenyl)pyruvate + Ammonia + Hydrogen peroxide (R00729, EC 1.4.3.2). Catalysed by L-amino-acid oxidase: 142024667, 142024826, 142024872, 142024876.
(2) 3-(4-Hydroxyphenyl)pyruvate => Homogentisate. 3-(4-Hydroxyphenyl)pyruvate + Oxygen <=> Homogentisate + CO2 (R02521, EC 1.13.11.27). Catalysed by 4-hydroxyphenylpyruvate dioxygenase: HPD (142022769).
(3) Homogentisate => 4-Maleylacetoacetate. Homogentisate + Oxygen <=> 4-Maleylacetoacetate (R02519, EC 1.13.11.5). Catalysed by homogentisate 1,2-dioxygenase: HGD (142016626).
(4) 4-Maleylacetoacetate <=> 4-Fumarylacetoacetate (R03181, EC 5.2.1.2). Catalysed by maleylacetoacetate isomerase: GSTZ1 (142014320).
(5) 4-Fumarylacetoacetate => Acetoacetate + Fumarate. Acetoacetate + Fumarate <=> 4-Fumarylacetoacetate + H2O (R01364, EC 3.7.1.2). Catalysed by fumarylacetoacetase: FAH (142019651).

[Catecholamine biosynthesis, tyrosine => dopamine => noradrenaline => adrenaline (module M00042, complete in this genome)]
(1) L-Tyrosine => 3,4-Dihydroxy-L-phenylalanine. L-Tyrosine + Oxygen <=> 3,4-Dihydroxy-L-phenylalanine + H2O (R00731, EC 1.14.18.1). Catalysed by tyrosinase: TYR (142004038). Alternatively: Tetrahydrobiopterin + L-Tyrosine + Oxygen <=> 3,4-Dihydroxy-L-phenylalanine + Dihydrobiopterin + H2O (R01815, EC 1.14.16.2). Catalysed by tyrosine 3-monooxygenase: TH (142013984), 142020058.
(2) 3,4-Dihydroxy-L-phenylalanine => Dopamine. 3,4-Dihydroxy-L-phenylalanine <=> Dopamine + CO2 (R02080, EC 4.1.1.28). Catalysed by aromatic-L-amino-acid/L-tryptophan decarboxylase: DDC (142008298).
(3) Dopamine => L-Noradrenaline. Dopamine + 2 Ascorbate + Oxygen <=> L-Noradrenaline + 2 Monodehydroascorbate + H2O (R02535, EC 1.14.17.1). Catalysed by dopamine beta-monooxygenase: DBH (142023915).
(4) L-Noradrenaline => L-Adrenaline. S-Adenosyl-L-methionine + L-Noradrenaline <=> S-Adenosyl-L-homocysteine + L-Adrenaline (R02533, EC 2.1.1.28). Catalysed by phenylethanolamine N-methyltransferase: PNMT (142002517).

[Thyroid hormone biosynthesis, tyrosine => triiodothyronine/thyroxine (module M00043, complete in this genome)]
(1) L-Tyrosine => 3-Iodo-L-tyrosine. Hydroiodic acid + 3-Iodo-L-tyrosine <=> Iodine + L-Tyrosine (R03539, EC 1.11.1.8). Catalysed by thyroid peroxidase: TPO (142010725).
(2) 3-Iodo-L-tyrosine => 3,5-Diiodo-L-tyrosine. Hydroiodic acid + 3,5-Diiodo-L-tyrosine <=> 3-Iodo-L-tyrosine + Iodine (R03973, EC 1.11.1.8). Catalysed by thyroid peroxidase: TPO.
(3) 3,5-Diiodo-L-tyrosine => Triiodothyronine. 3-Iodo-L-tyrosine + 3,5-Diiodo-L-tyrosine + Hydrogen peroxide <=> Triiodothyronine + Dehydroalanine + 2 H2O (R03953, EC 1.11.1.8). Catalysed by thyroid peroxidase: TPO.
(4) From the product of step 2: 3,5-Diiodo-L-tyrosine => Thyroxine. 2 3,5-Diiodo-L-tyrosine + Hydrogen peroxide <=> Thyroxine + Dehydroalanine + 2 H2O (R03208, EC 1.11.1.8). Catalysed by thyroid peroxidase: TPO.

[Further reactions]
3,4-Dihydroxyphenylacetaldehyde => 3,4-Dihydroxyphenylacetate. 3,4-Dihydroxyphenylacetaldehyde + NAD+ + H2O <=> 3,4-Dihydroxyphenylacetate + NADH + H+ (R03300, EC 1.2.1.5). Catalysed by aldehyde dehydrogenase (NAD(P)+): 142014061, 142014893.
3,4-Dihydroxyphenylacetate => Homovanillate. S-Adenosyl-L-methionine + 3,4-Dihydroxyphenylacetate <=> S-Adenosyl-L-homocysteine + Homovanillate (R03304, EC 2.1.1.6). Catalysed by catechol O-methyltransferase: COMT (142022750), TOMT (142024237).
3,4-Dihydroxyphenylacetaldehyde => 3,4-Dihydroxyphenylacetate. 3,4-Dihydroxyphenylacetaldehyde + NADP+ + H2O <=> 3,4-Dihydroxyphenylacetate + NADPH + H+ (R03302, EC 1.2.1.5). Catalysed by aldehyde dehydrogenase (NAD(P)+): 142014061, 142014893.
L-Dopachrome <=> 5,6-Dihydroxyindole-2-carboxylate (R03673, EC 5.3.3.12). Catalysed by dopachrome tautomerase: DCT (142005731).
5,6-Dihydroxyindole-2-carboxylate => 5,6-Indolequinone-2-carboxylic acid. 2 5,6-Dihydroxyindole-2-carboxylate + Oxygen <=> 2 5,6-Indolequinone-2-carboxylic acid + 2 H2O (R08965, EC 1.14.18.-). Catalysed by tyrosinase-related protein 1: TYRP1 (142013047).
5,6-Dihydroxyindole => Indole-5,6-quinone. 2 5,6-Dihydroxyindole + Oxygen <=> 2 Indole-5,6-quinone + 2 H2O (R04884, EC 1.14.18.1). Catalysed by tyrosinase: TYR.
L-Tyrosine => Tyramine. L-Tyrosine <=> Tyramine + CO2 (R00736, EC 4.1.1.28). Catalysed by aromatic-L-amino-acid/L-tryptophan decarboxylase: DDC.
Tyramine => 4-Hydroxyphenylacetaldehyde. Tyramine + H2O + Oxygen <=> 4-Hydroxyphenylacetaldehyde + Ammonia + Hydrogen peroxide (R02382, EC 1.4.3.21, 1.4.3.4). Catalysed by monoamine oxidase: 142006889, 142013576; primary-amine oxidase: 142002810, 142002813.
4-Hydroxyphenylacetaldehyde <=> 4-Hydroxyphenylacetate. 4-Hydroxyphenylacetaldehyde + NAD+ + H2O <=> 4-Hydroxyphenylacetate + NADH + H+ (R02695, EC 1.2.1.5). Catalysed by aldehyde dehydrogenase (NAD(P)+): 142014061, 142014893.
3-Fumarylpyruvate => Pyruvate + Fumarate. 3-Fumarylpyruvate + H2O <=> Fumarate + Pyruvate (R01085, EC 3.7.1.5). Catalysed by acylpyruvate hydrolase: FAHD1 (142021442).
Gentisate aldehyde => 2,5-Dihydroxybenzoate. 2,5-Dihydroxybenzoate + Hydrogen peroxide <=> Gentisate aldehyde + Oxygen + H2O (R02657, EC 1.2.3.1). Catalysed by aldehyde oxidase: 142017160, 142017196, 142017197.
4-Hydroxyphenylacetaldehyde <=> 4-Hydroxyphenylacetate. 4-Hydroxyphenylacetaldehyde + NADP+ + H2O <=> 4-Hydroxyphenylacetate + NADPH + H+ (R02697, EC 1.2.1.5). Catalysed by aldehyde dehydrogenase (NAD(P)+): 142014061, 142014893.
L-Tyrosine => Dopaquinone. 3,4-Dihydroxy-L-phenylalanine + L-Tyrosine + Oxygen <=> Dopaquinone + 3,4-Dihydroxy-L-phenylalanine + H2O (R02078, EC 1.14.18.1). Catalysed by tyrosinase: TYR.
3-(4-Hydroxyphenyl)pyruvate <=> 2-Hydroxy-3-(4-hydroxyphenyl)propenoate (R03342, EC 5.3.2.1). Catalysed by phenylpyruvate tautomerase: MIF (142022586).
Dopamine => 3,4-Dihydroxyphenylacetaldehyde. Dopamine + H2O + Oxygen <=> 3,4-Dihydroxyphenylacetaldehyde + Ammonia + Hydrogen peroxide (R04300, EC 1.4.3.21, 1.4.3.4). Catalysed by monoamine oxidase: 142006889, 142013576; primary-amine oxidase: 142002810, 142002813.
Dopamine => 3-Methoxytyramine. S-Adenosyl-L-methionine + Dopamine <=> S-Adenosyl-L-homocysteine + 3-Methoxytyramine (R04301, EC 2.1.1.6). Catalysed by catechol O-methyltransferase: COMT, TOMT.
3-Methoxytyramine => 3-Methoxy-4-hydroxyphenylacetaldehyde. 3-Methoxytyramine + H2O + Oxygen <=> 3-Methoxy-4-hydroxyphenylacetaldehyde + Hydrogen peroxide + Ammonia (R04890, EC 1.4.3.4). Catalysed by monoamine oxidase: 142006889, 142013576.
3-Methoxy-4-hydroxyphenylacetaldehyde => Homovanillate. 3-Methoxy-4-hydroxyphenylacetaldehyde + NAD+ + H2O <=> Homovanillate + NADH + H+ (R04888, EC 1.2.1.5). Catalysed by aldehyde dehydrogenase (NAD(P)+): 142014061, 142014893.
3-Methoxy-4-hydroxyphenylacetaldehyde => Homovanillate. 3-Methoxy-4-hydroxyphenylacetaldehyde + NADP+ + H2O <=> Homovanillate + NADPH + H+ (R04889, EC 1.2.1.5). Catalysed by aldehyde dehydrogenase (NAD(P)+): 142014061, 142014893.
L-Noradrenaline => 3,4-Dihydroxymandelaldehyde. L-Noradrenaline + H2O + Oxygen <=> 3,4-Dihydroxymandelaldehyde + Ammonia + Hydrogen peroxide (R02532, EC 1.4.3.4). Catalysed by monoamine oxidase: 142006889, 142013576.
3,4-Dihydroxymandelaldehyde <=> 3,4-Dihydroxymandelate. 3,4-Dihydroxymandelaldehyde + NAD+ + H2O <=> 3,4-Dihydroxymandelate + NADH + H+ (R04882, EC 1.2.1.5). Catalysed by aldehyde dehydrogenase (NAD(P)+): 142014061, 142014893.
3,4-Dihydroxymandelate <=> 3-Methoxy-4-hydroxymandelate. S-Adenosyl-L-methionine + 3,4-Dihydroxymandelate <=> S-Adenosyl-L-homocysteine + 3-Methoxy-4-hydroxymandelate (R04887, EC 2.1.1.6). Catalysed by catechol O-methyltransferase: COMT, TOMT.
3,4-Dihydroxymandelaldehyde <=> 3,4-Dihydroxymandelate. 3,4-Dihydroxymandelaldehyde + NADP+ + H2O <=> 3,4-Dihydroxymandelate + NADPH + H+ (R04883, EC 1.2.1.5). Catalysed by aldehyde dehydrogenase (NAD(P)+): 142014061, 142014893.
L-Noradrenaline => L-Normetanephrine. S-Adenosyl-L-methionine + L-Noradrenaline <=> S-Adenosyl-L-homocysteine + L-Normetanephrine (R02534, EC 2.1.1.6). Catalysed by catechol O-methyltransferase: COMT, TOMT.
L-Normetanephrine => 3-Methoxy-4-hydroxyphenylglycolaldehyde. L-Normetanephrine + H2O + Oxygen <=> 3-Methoxy-4-hydroxyphenylglycolaldehyde + Ammonia + Hydrogen peroxide (R04893, EC 1.4.3.4). Catalysed by monoamine oxidase: 142006889, 142013576.
3-Methoxy-4-hydroxyphenylglycolaldehyde => 3-Methoxy-4-hydroxymandelate. 3-Methoxy-4-hydroxyphenylglycolaldehyde + NAD+ + H2O <=> 3-Methoxy-4-hydroxymandelate + NADH + H+ (R04891, EC 1.2.1.5). Catalysed by aldehyde dehydrogenase (NAD(P)+): 142014061, 142014893.
3-Methoxy-4-hydroxyphenylglycolaldehyde => 3-Methoxy-4-hydroxymandelate. 3-Methoxy-4-hydroxyphenylglycolaldehyde + NADP+ + H2O <=> 3-Methoxy-4-hydroxymandelate + NADPH + H+ (R04892, EC 1.2.1.5). Catalysed by aldehyde dehydrogenase (NAD(P)+): 142014061, 142014893.
L-Adrenaline => 3,4-Dihydroxymandelaldehyde. L-Adrenaline + H2O + Oxygen <=> 3,4-Dihydroxymandelaldehyde + Methylamine + Hydrogen peroxide (R02919, EC 1.4.3.4). Catalysed by monoamine oxidase: 142006889, 142013576.
L-Adrenaline => L-Metanephrine. S-Adenosyl-L-methionine + L-Adrenaline <=> S-Adenosyl-L-homocysteine + L-Metanephrine (R02920, EC 2.1.1.6). Catalysed by catechol O-methyltransferase: COMT, TOMT.
L-Metanephrine => 3-Methoxy-4-hydroxyphenylglycolaldehyde. L-Metanephrine + H2O + Oxygen <=> 3-Methoxy-4-hydroxyphenylglycolaldehyde + Hydrogen peroxide + Methylamine (R04894, EC 1.4.3.4). Catalysed by monoamine oxidase: 142006889, 142013576.
3,4-Dihydroxyphenylethyleneglycol <=> 3,4-Dihydroxymandelaldehyde. 3,4-Dihydroxyphenylethyleneglycol + NAD+ <=> 3,4-Dihydroxymandelaldehyde + NADH + H+ (R04880, EC 1.1.1.1). Catalysed by S-(hydroxymethyl)glutathione dehydrogenase / alcohol dehydrogenase: 142012779; alcohol dehydrogenase 1/7: 142012776; alcohol dehydrogenase 4: 142012775.
3,4-Dihydroxyphenylethyleneglycol => 3-Methoxy-4-hydroxyphenylethyleneglycol. S-Adenosyl-L-methionine + 3,4-Dihydroxyphenylethyleneglycol <=> S-Adenosyl-L-homocysteine + 3-Methoxy-4-hydroxyphenylethyleneglycol (R04881, EC 2.1.1.6). Catalysed by catechol O-methyltransferase: COMT, TOMT.

[Modules complete in this genome]
Thyroid hormone biosynthesis, tyrosine => triiodothyronine/thyroxine (M00043)
Catecholamine biosynthesis, tyrosine => dopamine => noradrenaline => adrenaline (M00042)
Tyrosine degradation, tyrosine => homogentisate (M00044)
